A KEGG organism pathway
Organism: Alloalcanivorax xenomutans (Prokaryotes > Bacteria > other Gammaproteobacteria > Alloalcanivorax)
Projected from a reference pathway through KEGG orthologs, so not all of it need apply to this organism.

Genes
- P40_18645: polynucleotide phosphorylase/polyadenylase [K00962; EC 2.7.7.8]
- P40_15115: crossover junction endodeoxyribonuclease RuvC [K01159; EC 3.1.21.10]
- P40_03740: DNA helicase [K02314; EC 5.6.2.3]
- P40_04585: DNA primase [K02316; EC 2.7.7.101]
- P40_21085: DNA polymerase I [K02335; EC 2.7.7.7]
- P40_09230: DNA polymerase III subunit alpha [K02337; EC 2.7.7.7]
- P40_00010: DNA polymerase III subunit beta [K02338; EC 2.7.7.7]
- P40_17715: DNA polymerase III subunit chi [K02339; EC 2.7.7.7]
- P40_05135: DNA polymerase III subunit delta [K02340; EC 2.7.7.7]
- P40_13165: DNA polymerase III subunit delta' [K02341; EC 2.7.7.7]
- P40_04155: DNA polymerase III subunit epsilon [K02342; EC 2.7.7.7]
- P40_11365: DNA polymerase III subunit epsilon [K02342; EC 2.7.7.7]
- P40_13970: AAA family ATPase [K02343; EC 2.7.7.7]
- P40_03725: primosomal replication protein N [K02686]
- P40_10260: single-stranded DNA-binding protein [K03111]
- P40_17355: single-stranded DNA-binding protein [K03111]
- P40_18075: single-stranded DNA-binding protein [K03111]
- P40_10255: DNA topoisomerase III [K03169; EC 5.6.2.1]
- P40_11180: DNA repair protein SbcC/Rad50 [K03546]
- P40_15110: holliday junction DNA helicase RuvA [K03550]
- ruvB (P40_15105): ATP-dependent DNA helicase RuvB [K03551; EC 5.6.2.4]
- P40_14385: recombination protein RecA [K03553]
- P40_14380: regulatory protein [K03565]
- P40_14570: exodeoxyribonuclease V subunit alpha [K03581; EC 3.1.11.5]
- P40_14565: exodeoxyribonuclease V subunit beta [K03582; EC 3.1.11.5]
- P40_14560: exodeoxyribonuclease V subunit gamma [K03583; EC 3.1.11.5]
- P40_07140: DNA repair protein RecO (recombination protein O) [K03584]
- P40_00015: DNA replication and repair protein RecF [K03629]
- P40_18765: DNA repair protein RecN (Recombination protein N) [K03631]
- P40_15195: ATP-dependent DNA helicase RecQ [K03654; EC 5.6.2.4]
- P40_00755: ATP-dependent DNA helicase RecG [K03655; EC 5.6.2.4]
- uvrD (P40_21300): DNA-dependent helicase II [K03657; EC 5.6.2.4]
- P40_19370: primosomal protein N' [K04066; EC 5.6.2.4]
- recR (P40_13960): recombination protein RecR [K06187]
- P40_07030: ssDNA exonuclease RecJ [K07462; EC 3.1.-.-]

The pathway described above: Homologous recombination - Alloalcanivorax xenomutans
KEGG pathway axe03440
Class: Genetic Information Processing > Replication and repair

Homologous recombination (HR) is essential for the accurate repair of DNA double-strand breaks (DSBs), potentially lethal lesions. HR takes place in the late S-G2 phase of the cell cycle and involves the generation of a single-stranded region of DNA, followed by strand invasion, formation of a Holliday junction, DNA synthesis using the intact strand as a template, branch migration and resolution. It is investigated that RecA/Rad51 family proteins play a central role. The breast cancer susceptibility protein Brca2 and the RecQ helicase BLM (Bloom syndrome mutated) are tumor suppressors that maintain genome integrity, at least in part, through HR.
